DTDP-L-rhamnose biosynthesis in Antrihabitans cavernicola

Class: Carbohydrate biosynthesis. Proteins placed by automatic annotation (unreviewed entries).

Member: dTDP-4-dehydrorhamnose 3,5-epimerase (EC 5.1.3.13). Genes: rfbC (FOY51_04565, A0A5A7SGN1)
  dTDP-4-dehydro-6-deoxy-alpha-D-glucose = dTDP-4-dehydro-beta-L-rhamnose [RHEA:16969]
Other members. Genes: rfbD (FOY51_05130, A0A5A7SH21)
